MapMan bin: Amino acid metabolism > serine group amino acid biosynthesis > non-photorespiratory serine
Species: Oryza sativa Japonica Group
Database: MapMan bin assignment (MapMan store resource 541)
Identifier: 4.4.1
Parent bin: Amino acid metabolism > serine group amino acid biosynthesis
Child terms with annotated genes: Amino acid metabolism > serine group amino acid biosynthesis > non-photorespiratory serine > phosphoglycerate dehydrogenase (3); Amino acid metabolism > serine group amino acid biosynthesis > non-photorespiratory serine > phosphoserine aminotransferase (1); Amino acid metabolism > serine group amino acid biosynthesis > non-photorespiratory serine > phosphoserine phosphatase (2)

Amino acid metabolism > serine group amino acid biosynthesis > non-photorespiratory serine > phosphoglycerate dehydrogenase (3):
LOC4337230, LOC4341713, LOC4345710

Amino acid metabolism > serine group amino acid biosynthesis > non-photorespiratory serine > phosphoserine aminotransferase (1):
- LOC9270715 (phosphoserine aminotransferase 1, chloroplastic)

Amino acid metabolism > serine group amino acid biosynthesis > non-photorespiratory serine > phosphoserine phosphatase (2):
LOC4352281, LOC4350964
